Organism: Amycolatopsis endophytica. Proteins placed by automatic annotation (unreviewed entries).

Member: cytochrome-c oxidase (EC 7.1.1.9). Genes: HNR02_000438 (A0A853AWV6), HNR02_006169 (A0A853BDH0)
  4 Fe(II)-[cytochrome c] + O2 + 8 H(+)(in) = 4 Fe(III)-[cytochrome c] + 2 H2O + 4 H(+)(out) [RHEA:11436]

Pathway: oxidative phosphorylation (energy metabolism) in Amycolatopsis endophytica.
